# Dioxin degradation - Agromyces archimandritae
KEGG pathway aarc00621
Organism: Agromyces archimandritae (Prokaryotes > Bacteria > Actinomycetota > Agromyces)
Projected from a reference pathway through KEGG orthologs, so not all of it need apply to this organism.
Class: Metabolism > Xenobiotics biodegradation and metabolism

Reactions
* 4-Hydroxy-2-oxopentanoate => Pyruvate + Acetaldehyde. Acetaldehyde + Pyruvate <=> 4-Hydroxy-2-oxopentanoate (R00750, EC 4.1.3.39). Catalysed by 4-hydroxy 2-oxovalerate aldolase: dmpG (G127AT_05520).
* Acetaldehyde => Acetyl-CoA. Acetaldehyde + CoA + NAD+ <=> Acetyl-CoA + NADH + H+ (R00228, EC 1.2.1.10). Catalysed by acetaldehyde dehydrogenase: G127AT_05525.
